L-methionine biosynthesis via salvage pathway in Rathayibacter tritici

Class: Amino-acid biosynthesis. Proteins placed by automatic annotation (unreviewed entries).

Other members. Genes: A6122_0041 (A0A161IYC9)
